7-oxo-C and 7-beta-HC pathways
Organism: Bos taurus. WikiPathways WP5064.
This pathway was inferred from Homo sapiens pathway WP5064.gpml (WP5064_r140056) with a 86.0% conversion rate.
Classified as: Smith-Lemli-Opitz Syndrome pathway; Smith-Lemli-Opitz syndrome; cholesterol metabolic pathway; Niemann-Pick disease type C2; Niemann-Pick disease type B; Niemann-Pick disease type C1; Niemann-Pick disease type A; classic metabolic pathway

The Oxysterol group of compounds are oxygenated derivatives of cholesterol or its sterol precursors, e.g. 7-dehydrocholesterol (7-DHC) or desmosterol. There are three mechanisms leading to the formation of oxysterols: 1) Enzymatically (first steps of sterol metabolism, being intermediates for the formation of steroid hormones, bile acids and 1,25-dihydroxyvitamin D3); see WP4545, 2) Non-enzymatically by encountering reactive oxygen species (ROS), providing a second pool of metabolites (this pool also includes oxidized cholesterol molecules taken in from diet); described in this pathway, and 3) Generation by the gut microflora and uptake through the enterohepatic circulation. 

Previously oxysterols where though to be inactive metabolic intermediates, however recent findings have established that these metabolites are involved in cholesterol homoeostasis, can be ligands to nuclear and G protein-coupled receptors and biomarkers of diseases (for example Niemann-Pick disease).

This pathway describes Figure 4 and 5 from Griffiths et al. 2020 and was extended with disease information.

How the pathway is wired (the order is not curated; it follows the arrows of the diagram):
1. Cholesterol [late endosome/lysosome] is linked to Cholesterol + NPC2 [late endosome/lysosome] (catalysed by NPC2 [late endosome/lysosome]; transport to membrane bound NPC1)
2. Cholesterol is linked to Cholesterol + NPC1 (catalysed by NPC1; Mechanism of transport to ER and plasma membrane has yet to be established [PMID: 24664998]; PMID 24664998)
3. Cholesterol + LOO* => 5a,6a-Epoxycholesterol + LO* (PMID 31698146)
4. Cholesterol + LOO* => 7b-Peroxycholesterol + LOOH + +3O2 (PMID 31698146)
5. Cholesterol + LOO* => 7-Oxocholesterol + LOH + +1O2 (PMID 31698146)
6. 5a,6a-Epoxycholesterol => Dendrogenin A (catalysed by 5alpha-specific DDA synthase; PMID 31698146)
7. 5a,6a-Epoxycholesterol => Cholestane-3b,5a,6b-triol (catalysed by EPHX2; PMID 31698146)
8. Cholestane-3b,5a,6b-triol => 3b,5a-DiH-cholestan-6-one (catalysed by HSD11B2; PMID 31698146)
9. Cholestane-3b,5a,6b-triol => Cholestane-3b,5a,6b,(25R)26-tetrol (catalysed by CYP27A1; PMID 31698146)
10. Cholestane-3b,5a,6b,(25R)26-tetrol => 3b,5a,6b-Trihydroxycholestan-(25R)26-oic acid (catalysed by CYP27A1; PMID 31698146)
11. 3b,5a,6b-Trihydroxycholestan-(25R)26-oic acid => 3b,5a,6b,24R-Tetrahydroxycholestan-(25R)26-oyl-CoA (catalysed by (SLC27A5, SLC27A2, AMACR, ACOX2, DBP); PMID 31698146)
12. 3b,5a,6b,24R-Tetrahydroxycholestan-(25R)26-oyl-CoA => 3b,5a,6b-Trihydroxycholan-24-oyl-CoA (catalysed by DBP, SCP2; PMID 31698146)
13. 3b,5a,6b-Trihydroxycholan-24-oyl-CoA => 3b,5a,6b-Trihydroxycholan-24-oyl-glycine (catalysed by BAAT; PMID 31698146)
14. 3b,5a,6b-Trihydroxycholan-24-oyl-glycine => 3b,5a,6b-Trihydroxycholan-24-oic acid (catalysed by (ACOT2, ACOT, ACOT4 (DNAL1), DNAL1, ACOT7, ACOT8, ACOT9, ACOT11, ACOT12, ACOT13, ACOT7L, THEM5); PMID 31698146)
15. 7b-Peroxycholesterol => 7b-Hydroxycholesterol (PMID 31698146)
16. 7b-Hydroxycholesterol => 7-Oxocholesterol (catalysed by HSD11B2; PMID 31698146, 30340023)
17. 7b-Hydroxycholesterol => 7b,(25R)26-Dihydroxycholesterol (catalysed by CYP27A1; PMID 31698146)
18. 7-Oxocholesterol => 7b-Hydroxycholesterol (catalysed by HSD11B1; PMID 31698146, 14973125, 15095019, 23415904)
19. 7-Oxocholesterol => (25R)26-Hydroxy-7-oxocholesterol (catalysed by CYP27A1; PMID 31698146)
20. (25R)26-Hydroxy-7-oxocholesterol => 7b,(25R)26-Dihydroxycholesterol (catalysed by HSD11B1; PMID 31698146)
21. (25R)26-Hydroxy-7-oxocholesterol => 3b-Hydroxy-7-oxocholest-5-en-(25R)26-oic acid (catalysed by CYP27A1; PMID 31698146)
22. 7b,(25R)26-Dihydroxycholesterol => (25R)26-Hydroxy-7-oxocholesterol (catalysed by HSD11B2; PMID 31698146)
23. 7b,(25R)26-Dihydroxycholesterol => 3b,7b-Dihydroxycholest-5-en-(25R)26-oic acid (catalysed by CYP27A1; PMID 31698146)
24. 3b,7b-Dihydroxycholest-5-en-(25R)26-oic acid => 3b-Hydroxy-7-oxocholest-5-en-(25R)26-oic acid (catalysed by HSD11B2; PMID 31698146)
25. 3b,7b-Dihydroxycholest-5-en-(25R)26-oic acid => 3b,7b,24R-Trihydroxycholest-5-en-(25R)26-oyl-CoA (catalysed by (SLC27A5, SLC27A2, AMACR, ACOX2, DBP); PMID 31698146)
26. 3b-Hydroxy-7-oxocholest-5-en-(25R)26-oic acid => 3b,7b-Dihydroxycholest-5-en-(25R)26-oic acid (catalysed by HSD11B1; PMID 31698146)
27. 3b-Hydroxy-7-oxocholest-5-en-(25R)26-oic acid => 3b,24R-Dihydroxy-7-oxocholest-5-en-(25R)26-oyl-CoA (catalysed by (SLC27A5, SLC27A2, AMACR, ACOX2, DBP); PMID 31698146)
28. 3b,24R-Dihydroxy-7-oxocholest-5-en-(25R)26-oyl-CoA => 3b,7b,24R-Trihydroxycholest-5-en-(25R)26-oyl-CoA (PMID 31698146)
29. 3b,24R-Dihydroxy-7-oxocholest-5-en-(25R)26-oyl-CoA => 3b-Hydroxy-7-oxochol-5-en-24-oyl-CoA (catalysed by DBP, SCP2; PMID 31698146)
30. 3b,7b,24R-Trihydroxycholest-5-en-(25R)26-oyl-CoA => 3b,24R-Dihydroxy-7-oxocholest-5-en-(25R)26-oyl-CoA (PMID 31698146)
31. 3b,7b,24R-Trihydroxycholest-5-en-(25R)26-oyl-CoA => 3b,7b-Dihydroxychol-5-en-24-oyl-CoA (catalysed by DBP, SCP2; PMID 31698146)
32. 3b,7b-Dihydroxychol-5-en-24-oyl-CoA => 3b-Hydroxy-7-oxochol-5-en-24-oyl-CoA (PMID 31698146)
33. 3b,7b-Dihydroxychol-5-en-24-oyl-CoA => 3b,7b-Dihydroxychol-5-en-24-oyl-glycine (catalysed by BAAT; PMID 31698146)
34. 3b-Hydroxy-7-oxochol-5-en-24-oyl-CoA => 3b,7b-Dihydroxychol-5-en-24-oyl-CoA (PMID 31698146)
35. 3b-Hydroxy-7-oxochol-5-en-24-oyl-CoA => 3b-Hydroxy-7-oxochol-5-en-24-oyl-glycine (catalysed by BAAT; PMID 31698146)
36. 3b-Hydroxy-7-oxochol-5-en-24-oyl-glycine => 3b,7b-Dihydroxychol-5-en-24-oyl-glycine (PMID 31698146)
37. 3b-Hydroxy-7-oxochol-5-en-24-oyl-glycine => 3b-Hydroxy-7-oxochol-5-en-24-oic acid (catalysed by (ACOT2, ACOT, ACOT4 (DNAL1), DNAL1, ACOT7, ACOT8, ACOT9, ACOT11, ACOT12, ACOT13, ACOT7L, THEM5); PMID 31698146)
38. 3b,7b-Dihydroxychol-5-en-24-oyl-glycine => 3b-Hydroxy-7-oxochol-5-en-24-oyl-glycine (PMID 31698146)
39. 3b,7b-Dihydroxychol-5-en-24-oyl-glycine => 3b,7b-Dihydroxychol-5-en-24-oic acid (catalysed by (ACOT2, ACOT, ACOT4 (DNAL1), DNAL1, ACOT7, ACOT8, ACOT9, ACOT11, ACOT12, ACOT13, ACOT7L, THEM5); PMID 31698146)
40. 3b,7b-Dihydroxychol-5-en-24-oic acid => 3b-Hydroxy-7-oxochol-5-en-24-oic acid (catalysed by HSD11B2; PMID 31698146)
41. 3b-Hydroxy-7-oxochol-5-en-24-oic acid => 3b,7b-Dihydroxychol-5-en-24-oic acid (catalysed by HSD11B1; PMID 31698146)
42. 7-Dehydrocholesterol => 7-Oxocholesterol (catalysed by CYP7A1; PMID 31698146, 21813643)
43. NPC1 -> [Irinotecan PW] (dashed line; Biomarker for)
44. DHCR7 -> SLOS (dashed line)
45. DHCR7 binds EPHX2
46. D8D7I binds EPHX2
47. NP type A -> [Sphingolipid degradation] (dashed line; Biomarker for)
48. NP type B -> [Sphingolipid degradation] (dashed line; Biomarker for)
49. NP type B -> [Sphingolipid metabolism] (dashed line; Biomarker for)

Members (24): CYP7A1, NPC1, HSD11B1, HSD11B2, CYP27A1, SLC27A5, SLC27A2, AMACR, ACOX2, DBP, SCP2, BAAT, ACOT2, DNAL1, ACOT7, ACOT8, ACOT9, ACOT11, ACOT12, ACOT13, THEM5, EPHX2, DHCR7, NPC2

Compounds: 7-Dehydrocholesterol, 3b,5a,6b-Trihydroxycholan-24-oyl-glycine, 3b,7b-Dihydroxychol-5-en-24-oic acid, Cholesterol, 7b-Hydroxycholesterol, (25R)26-Hydroxy-7-oxocholesterol, Dendrogenin A, Cholestane-3b,5a,6b,(25R)26-tetrol, 3b,5a,6b-Trihydroxycholestan-(25R)26-oic acid, 3b-Hydroxy-7-oxochol-5-en-24-oyl-CoA, Cholestane-3b,5a,6b-triol, 7-Oxocholesterol, 3b,7b-Dihydroxychol-5-en-24-oyl-glycine, 7b-Peroxycholesterol, +3O2, 3b-Hydroxy-7-oxocholest-5-en-(25R)26-oic acid, 3b-Hydroxy-7-oxochol-5-en-24-oic acid, 3b,5a,6b-Trihydroxycholan-24-oic acid, 3b-Hydroxy-7-oxochol-5-en-24-oyl-glycine, 3b,5a-DiH-cholestan-6-one, 3b,7b-Dihydroxycholest-5-en-(25R)26-oic acid, 3b,5a,6b-Trihydroxycholan-24-oyl-CoA, 3b,7b-Dihydroxychol-5-en-24-oyl-CoA, LOO*, 3b,24R-Dihydroxy-7-oxocholest-5-en-(25R)26-oyl-CoA, 3b,5a,6b,24R-Tetrahydroxycholestan-(25R)26-oyl-CoA, 5a,6a-Epoxycholesterol, 7b,(25R)26-Dihydroxycholesterol, 3b,7b,24R-Trihydroxycholest-5-en-(25R)26-oyl-CoA, LOOH, LO*, LOH, +1O2

Linked pathways: Irinotecan PW; Sphingolipid degradation; Sphingolipid metabolism
Diagram labels: Late endosome/lysosome; ER/Plasma membrane; ? unclear mechanism
Notes on components:
- 7-Dehydrocholesterol: abundant in SLOS.
- 7-Oxocholesterol: Elevated levels found in Wolman's disease
- 3b,5a-DiH-cholestan-6-one: aka 3b,5a-Dihydroxycholestan-6-one
- SLC27A5: Bile Acid CoA ligase (or synthetase)
- SLC27A5: microsomal protein mostly expressed in liver [PMID:24309898, 25409824(mouse)]
- SLC27A2: very-long chain acyl-CoA synthetase
- SLC27A2: expressed mostly in liver and kidney, and present in ER and peroxisome [PMID:24309898, 25409824(mouse)]
- AMACR: alpha-methylacyl-CoA racemase
- AMACR: broadly expressed [PMID:24309898, 25409824(mouse)]
- DBP: D-biofinctional protein; aka MFE2, HSD17B4
- BAAT: amino acid N-acyl transferase
- ACOT: acyl-CoA thioesterase are a group of enzymes
- ACOT2: "originally thought to be in peroxisome [PMID:10944470)], later found to be mitochondrial [PMID:16940157]" [https://www.uniprot.org/uniprot/P49753]
- ACOT4 (DNAL1): "Compared to mouse peroxisomal succinyl-coenzyme A thioesterase/ACOT4, the human enzyme has a broad substrate specificity overlapping the activity of three mouse acyl-coenzyme A thioesterases, providing an explanation for the unexpectedly low number of acyl-coenzyme A thioesterase genes in the human genome [PMID:16940157]" [https://www.uniprot.org/uniprot/Q8N9L9]
- ACOT7L: "Could be the product of a pseudogene. The peptide used to produce antibodies against ACOT7L matches at 85% with ACOT7 and the antibodies may not be specific to ACOT7L." [https://www.uniprot.org/uniprot/Q6ZUV0]
- EPHX2: AKA cholesterol epoxide hydrolase (ChEH); EC: 3.3.2.11
- EPHX2: "ChEH is a dimer of 7-dehydrocholesterol reductase (DHCR7) and 3β-hydroxysteroid-Δ8-Δ7-isomerase (D8D7I)"
- LO*: radical (deoxidised)
- DHCR7: "ChEH is a dimer of 7-dehydrocholesterol reductase (DHCR7) and 3β-hydroxysteroid-Δ8-Δ7-isomerase (D8D7I)"
- DHCR7: the 3beta-hydroxysteroid delta7 reductase (DHCR7), which is the regulatory subunit. [https://en.wikipedia.org/wiki/Cholesterol-5,6-oxide_hydrolase]
- D8D7I: "ChEH is a dimer of 7-dehydrocholesterol reductase (DHCR7) and 3β-hydroxysteroid-Δ8-Δ7-isomerase (D8D7I)"
- D8D7I: also known as the emopamyl binding protein (EBP), which is the catalytic subunit [https://en.wikipedia.org/wiki/Cholesterol-5,6-oxide_hydrolase]
Literature for components:
- SLC27A5: PMID 24309898
- SLC27A2: PMID 24309898
- AMACR: PMID 24309898
- ACOT2: PMID 10944470, 16940157
- ACOT4 (DNAL1): PMID 16940157
- EPHX2: PMID 23673625
- DHCR7: PMID 20615952
- D8D7I: PMID 20615952
References:
- Clayton PT (2011) Disorders of bile acid synthesis. J Inherit Metab Dis. PMID 21229319
- Fagerberg L et al. (2014) Analysis of the human tissue-specific expression by genome-wide integration of transcriptomics and antibody-based proteomics. Mol Cell Proteomics. PMID 24309898
- de Medina P et al. (2013) Dendrogenin A arises from cholesterol and histamine metabolism and shows cell differentiation and anti-tumour properties. Nat Commun. PMID 23673625
- Vance JE et al. (2014) Niemann-Pick C disease and mobilization of lysosomal cholesterol by cyclodextrin. J Lipid Res. PMID 24664998
- de Medina P et al. (2010) Identification and pharmacological characterization of cholesterol-5,6-epoxide hydrolase as a target for tamoxifen and AEBS ligands. Proc Natl Acad Sci U S A. PMID 20615952
- Jones JM et al. (2000) Identification of PTE2, a human peroxisomal long-chain acyl-CoA thioesterase. Biochem Biophys Res Commun. PMID 10944470
- Hunt MC et al. (2006) Analysis of the mouse and human acyl-CoA thioesterase (ACOT) gene clusters shows that convergent, functional evolution results in a reduced number of human peroxisomal ACOTs. FASEB J. PMID 16940157
- Hult M et al. (2004) Human and rodent type 1 11beta-hydroxysteroid dehydrogenases are 7beta-hydroxycholesterol dehydrogenases involved in oxysterol metabolism. Cell Mol Life Sci. PMID 15095019
- Porter FD et al. (2010) Cholesterol oxidation products are sensitive and specific blood-based biomarkers for Niemann-Pick C1 disease. Sci Transl Med. PMID 21048217
- Schweizer RA et al. (2004) Rapid hepatic metabolism of 7-ketocholesterol by 11beta-hydroxysteroid dehydrogenase type 1: species-specific differences between the rat, human, and hamster enzyme. J Biol Chem. PMID 14973125
- Raleigh DR et al. (2018) Cilia-Associated Oxysterols Activate Smoothened. Mol Cell. PMID 30340023
- Mitić T et al. (2013) 11β-Hydroxysteroid dehydrogenase type 1 contributes to the balance between 7-keto- and 7-hydroxy-oxysterols in vivo. Biochem Pharmacol. PMID 23415904
- Shackleton CH (2012) Role of a disordered steroid metabolome in the elucidation of sterol and steroid biosynthesis. Lipids. PMID 21874273
- Klinke G et al. (2015) LC-MS/MS based assay and reference intervals in children and adolescents for oxysterols elevated in Niemann-Pick diseases. Clin Biochem. PMID 25819840
- Griffiths WJ et al. (2020) Oxysterols as lipid mediators: Their biosynthetic genes, enzymes and metabolites. Prostaglandins Other Lipid Mediat. PMID 31698146
- Shinkyo R et al. (2011) Conversion of 7-dehydrocholesterol to 7-ketocholesterol is catalyzed by human cytochrome P450 7A1 and occurs by direct oxidation without an epoxide intermediate. J Biol Chem. PMID 21813643